A KEGG organism pathway
Organism: Buchananella felis (Prokaryotes > Bacteria > Actinomycetota > Buchananella)
Derived from the reference map by orthology, which does not show that the pathway is active here.
Only part of this genome's gene assignments is listed here.

[Genes]
* ABYF36_03625: glycoside hydrolase N-terminal domain-containing protein [K15923; EC 3.2.1.51]

This pathway is Other glycan degradation - Buchananella felis.
KEGG pathway bfy00511
Class: Metabolism > Glycan biosynthesis and metabolism
